Organism: Corymbia citriodora

Inferred computationally, by protein orthology, from the curated rice pathway; names of forms and residue numbers follow that pathway's proteins.

Steps, following the curated links (steps without a link are placed after those that make their inputs):

Step 1. Methionine adenosyltransferase
Inputs: L-Met + ATP + H2O
Outputs: AdoMet + Pi + PPi
Takes place in: cytosol
Catalyst: gene-BT93_H2852, methionine adenosyltransferase activity (EC 2.5.1.6)
Where:
  L-Met = L-methionine zwitterion
  AdoMet = S-adenosyl-L-methionine zwitterion
Follows, from another pathway: 5-methyltetrahydropteroyltriglutamate--homocysteine S-methyltransferase
Leads to: step 2

Step 2. 1-aminocyclopropane-1-carboxylate synthase
Inputs: AdoMet
Outputs: 5'-methylthioadenosine + 1-aminocyclopropane-1-carboxylate
Takes place in: cytosol
Catalyst: aminocyclopropane carboxylate synthetase, 1-aminocyclopropane-1-carboxylate synthase activity (EC 4.4.1.14)
Where:
  5'-methylthioadenosine = 5'-S-methyl-5'-thioadenosine
  1-aminocyclopropane-1-carboxylate = 1-aminocyclopropanecarboxylic acid
  aminocyclopropane carboxylate synthetase = any of Homologues of aminocyclopropane carboxylate synthase (LOC_OS04G48850.1), gene-BT93_L3880, Homologues of aminocyclopropane carboxylase synthase (LOC_OS03G51740.1)
  Homologues of aminocyclopropane carboxylate synthase (LOC_OS04G48850.1) = any of gene-BT93_D2024, gene-BT93_E2377, gene-BT93_E2432
  Homologues of aminocyclopropane carboxylase synthase (LOC_OS03G51740.1) = any of gene-BT93_F1760, gene-BT93_C0539, gene-BT93_L2299, gene-BT93_C0532
Leads to: step 3
Leads on, in another pathway, to: 1-aminocyclopropane-1-carboxylate oxidase

Step 3. Methylthioadenosine nucleosidase
Inputs: 5'-methylthioadenosine + H2O
Outputs: 5-methylthioribose + Ade
Takes place in: cytosol
Catalyst: Homologues of MTA/SAH nucleosidase (LOC_OS06G02220.1), methylthioadenosine nucleosidase activity (EC 3.2.2.16)
Where:
  5-methylthioribose = S-methyl-5-thio-D-ribose
  Ade = adenine
  Homologues of MTA/SAH nucleosidase (LOC_OS06G02220.1) = any of gene-BT93_I0654, gene-BT93_I0653

Step 4. 5-methylthioribose-1-phosphate isomerase
Inputs: 5-methylthioribose-1-phosphate
Outputs: 5-methylthioribulose-1-phosphate
Takes place in: cytosol
Catalyst: gene-BT93_L1441, S-methyl-5-thioribose-1-phosphate isomerase activity (EC 5.3.1.23)
Where:
  5-methylthioribose-1-phosphate = S-methyl-5-thio-alpha-D-ribose 1-phosphate
  5-methylthioribulose-1-phosphate = S-methyl-5-thio-D-ribulose 1-phosphate

Members (12): gene-BT93_C0532, gene-BT93_C0539, gene-BT93_D2024, gene-BT93_E2377, gene-BT93_E2432, gene-BT93_F1760, gene-BT93_H2852, gene-BT93_I0653, gene-BT93_I0654, gene-BT93_L1441, gene-BT93_L2299, gene-BT93_L3880

These steps make up the pathway: Methionine salvage pathway
Plant Reactome R-CCI-1119624; GO: L-methionine salvage (GO:0071267)

Parent pathway: Amino acid metabolism